One subsystem of EMBL GEMs Ectothiorhodospira mobilis DSM 4180, a genome-scale metabolic model of Ectothiorhodospira mobilis DSM 4180: 9 reactions and 1 gene.
The model file names no subsystems; reactions are grouped by the subsystem or pathway that their identifiers have in BiGG, VMH, KEGG or MetaCyc, so a group may be only a fragment of its pathway.

1. 4-hydroxybenzoate--coenzyme A ligase, EC 6.2.1.27
   4-Hydroxybenzoate + ATP + CoA => AMP + Diphosphate + 4 hydroxybenoyl CoA  (cytosol)

2. Succinyl:4-hydroxybenzoate CoA transferase
   4-Hydroxybenzoate + Succinyl-CoA <=> Succinate + 4 hydroxybenoyl CoA  (cytosol)
   Genes: WP_090485378.1

3. Benzylsuccinate CoA-transferase, EC 2.8.3.15
   Succinyl-CoA + Benzylsuccinate <=> Succinate + Benzylsuccinyl-CoA  (cytosol)

4. Succinyl:benzoate CoA transferase
   4 H+ + Succinyl-CoA + Benzoate <=> Succinate + Benzoyl-CoA  (cytosol)
   Genes: WP_090485378.1

5. Benzoylsuccinyl-CoA thiolase
   CoA + 4 H+ + O-Succinylbenzoyl-CoA <=> Succinyl-CoA + Benzoyl-CoA  (cytosol)

6. Benzylsuccinyl-CoA dehydrogenase
   FADH2 + E-Phenylitaconyl-CoA => FAD + Benzylsuccinyl-CoA  (cytosol)

7. Benzylsuccinate synthase, EC 4.1.99.11
   Fumarate + Toluene <=> Benzylsuccinate  (cytosol)

8. Phenylitaconyl-CoA hydratase, EC 4.2.1.-
   H2O + E-Phenylitaconyl-CoA <=> (Hydroxymethylphenyl)succinyl-CoA  (cytosol)

9. 2-[hydroxy(phenyl)methyl]-succinyl-CoA dehydrogenase
   NAD+ + (Hydroxymethylphenyl)succinyl-CoA <=> H+ + NADH + O-Succinylbenzoyl-CoA  (cytosol)

Subsystem: Aromatic Compound degradation